Organism: Lederbergia lenta. Proteins placed by automatic annotation (unreviewed entries).

Sub-pathway: 5-aminolevulinate from L-glutamyl-tRNA(Glu)
Step 1 of 2: glutamyl-tRNA reductase (EC 1.2.1.70). Genes: hemA (NCTC4824_01529, A0A2X4WA76)
  (S)-4-amino-5-oxopentanoate + tRNA(Glu) + NADP(+) = L-glutamyl-tRNA(Glu) + NADPH + H(+) [RHEA:12344]
Step 2 of 2: glutamate-1-semialdehyde 2,1-aminomutase (EC 5.4.3.8). Genes: hemL (NCTC4824_01534, A0A2X4VU72), gsaB (NCTC4824_03124, A0A2X4WU67)
  (S)-4-amino-5-oxopentanoate = 5-aminolevulinate [RHEA:14265]

Sub-pathway: coproporphyrinogen-III from 5-aminolevulinate
Step 1 of 4: porphobilinogen synthase (EC 4.2.1.24). Genes: hemB (NCTC4824_01533, A0A2X4VUP7)
  2 5-aminolevulinate = porphobilinogen + 2 H2O + H(+) [RHEA:24064]
Step 3 of 4: uroporphyrinogen-III synthase (EC 4.2.1.75). Genes: NCTC4824_01532 (A0A2X4YVH0)
  hydroxymethylbilane = uroporphyrinogen III + H2O [RHEA:18965]
Step 4 of 4: uroporphyrinogen decarboxylase (EC 4.1.1.37). Genes: hemE (NCTC4824_03027, A0A2X4WQS2)
  uroporphyrinogen III + 4 H(+) = coproporphyrinogen III + 4 CO2 [RHEA:19865]

Pathway: protoporphyrin-IX biosynthesis (porphyrin-containing compound metabolism) in Lederbergia lenta.
